Organism: Eutrema salsugineum
Source: PlantRegMap
Method: promoter scan with the factor's binding motif, no further support

Genes with the motif in their promoter (67):
Thhalv10015100m.g, Thhalv10026020m.g, Thhalv10023550m.g, Thhalv10006840m.g, Thhalv10005763m.g, Thhalv10027488m.g, Thhalv10002098m.g, Thhalv10012264m.g, Thhalv10008025m.g, Thhalv10007489m.g, Thhalv10002377m.g, Thhalv10028827m.g, Thhalv10002755m.g, Thhalv10021368m.g, Thhalv10002892m.g, Thhalv10018091m.g, Thhalv10029201m.g, Thhalv10000687m.g, Thhalv10028248m.g, Thhalv10013932m.g, Thhalv10018104m.g, Thhalv10001895m.g, Thhalv10026789m.g, Thhalv10007161m.g, Thhalv10021080m.g,
Thhalv10002984m.g, Thhalv10009957m.g, Thhalv10024093m.g, Thhalv10022689m.g, Thhalv10005720m.g, Thhalv10011438m.g, Thhalv10004058m.g, Thhalv10018107m.g, Thhalv10001685m.g, Thhalv10021788m.g, Thhalv10007988m.g, Thhalv10017079m.g, Thhalv10007982m.g, Thhalv10003270m.g, Thhalv10000367m.g, Thhalv10025814m.g, Thhalv10014500m.g, Thhalv10002045m.g, Thhalv10009969m.g, Thhalv10002041m.g, Thhalv10025342m.g, Thhalv10001940m.g, Thhalv10016717m.g, Thhalv10006112m.g, Thhalv10027915m.g,
Thhalv10029005m.g, Thhalv10001371m.g, Thhalv10015011m.g, Thhalv10003351m.g, Thhalv10018369m.g, Thhalv10010956m.g, Thhalv10021740m.g, Thhalv10027191m.g, Thhalv10004493m.g, Thhalv10027187m.g, Thhalv10015038m.g, Thhalv10020241m.g, Thhalv10029300m.g, Thhalv10009015m.g, Thhalv10014353m.g, Thhalv10011553m.g, Thhalv10019947m.g

Regulon: Thhalv10000808m.g targets
